A KEGG organism pathway
Organism: Thioploca ingrica (Prokaryotes > Bacteria > other Gammaproteobacteria > Thioploca)
Genes are placed on KEGG's reference pathway by orthology. The organism may not use every step.

Reactions
* 3-Oxohexanoyl-CoA <=> Butanoyl-CoA + Acetyl-CoA. Acetyl-CoA + Butanoyl-CoA <=> CoA + 3-Oxohexanoyl-CoA (R01177, EC 2.3.1.9). Catalysed by acetyl-CoA C-acetyltransferase: THII_0839.
* Acetoacetyl-CoA <=> Acetyl-CoA. 2 Acetyl-CoA <=> CoA + Acetoacetyl-CoA (R00238, EC 2.3.1.9). Catalysed by acetyl-CoA C-acetyltransferase: THII_0839.
* Hexadecanoic acid <=> Palmitoyl-CoA. ATP + Hexadecanoic acid + CoA <=> AMP + Palmitoyl-CoA + Diphosphate (R01280, EC 6.2.1.3). Catalysed by long-chain-fatty-acid---CoA ligase: THII_2646.
* Acyl-carrier protein + Long-chain fatty acid <=> Long-chain acyl-[acyl-carrier protein]. ATP + Long-chain fatty acid + Acyl-carrier protein <=> AMP + Diphosphate + Long-chain acyl-[acyl-carrier protein] (R01406, EC 6.2.1.20). Catalysed by acyl-[acyl-carrier-protein]-phospholipid O-acyltransferase / long-chain-fatty-acid--[acyl-carrier-protein] ligase: THII_2123.
* Oxidized rubredoxin => Reduced rubredoxin. 2 Reduced rubredoxin + NAD+ + H+ <=> 2 Oxidized rubredoxin + NADH (R02000, EC 1.18.1.1). Catalysed by rubredoxin---NAD+ reductase: THII_3133.

Name of this pathway: Fatty acid degradation - Thioploca ingrica
KEGG pathway tig00071
Class: Metabolism > Lipid metabolism

Modules complete in this genome
* beta-Oxidation, acyl-CoA synthesis (M00086)
